Carbon fixation in photosynthetic organisms - Pampinifervens florentissimum
KEGG pathway pflo00710
Organism: Pampinifervens florentissimum (Prokaryotes > Bacteria > Aquificota > Pampinifervens)
Genes are placed on KEGG's reference pathway by orthology. The organism may not use every step.
Only part of this genome's gene assignments is listed here.
Class: Metabolism > Energy metabolism

## Reactions
- 3-Phospho-D-glyceroyl phosphate => D-Glyceraldehyde 3-phosphate. D-Glyceraldehyde 3-phosphate + Orthophosphate + NAD+ <=> 3-Phospho-D-glyceroyl phosphate + NADH + H+ (R01061, EC 1.2.1.12). Catalysed by glyceraldehyde 3-phosphate dehydrogenase (phosphorylating): gap (G3M65_02295).
- D-Fructose 6-phosphate + D-Glyceraldehyde 3-phosphate <=> D-Erythrose 4-phosphate + D-Xylulose 5-phosphate (R01067, EC 2.2.1.1). Catalysed by transketolase: tkt (G3M65_06600).
- D-Erythrose 4-phosphate + D-Fructose 6-phosphate => Sedoheptulose 7-phosphate + D-Glyceraldehyde 3-phosphate. Sedoheptulose 7-phosphate + D-Glyceraldehyde 3-phosphate <=> D-Erythrose 4-phosphate + D-Fructose 6-phosphate (R08575, EC 2.2.1.2). Catalysed by transaldolase: fsa (G3M65_03360).
- Sedoheptulose 7-phosphate + D-Glyceraldehyde 3-phosphate <=> D-Ribose 5-phosphate + D-Xylulose 5-phosphate (R01641, EC 2.2.1.1). Catalysed by transketolase: tkt.
- D-Ribose 5-phosphate <=> D-Ribulose 5-phosphate (R01056, EC 5.3.1.6). Catalysed by ribose 5-phosphate isomerase B: rpiB (G3M65_09155).
- Oxaloacetate => (S)-Malate. (S)-Malate + NAD+ <=> Oxaloacetate + NADH + H+ (R00342, EC 1.1.1.37). Catalysed by malate dehydrogenase: G3M65_01965.
